Organism: Malacoplasma iowae DK-CPA. Proteins placed by automatic annotation (unreviewed entries).

Sub-pathway: (S)-dihydroorotate from bicarbonate
Step 2 of 3: aspartate carbamoyltransferase (EC 2.1.3.2). Genes: pyrB (P271_439, A0A084U3Q7)
  carbamoyl phosphate + L-aspartate = N-carbamoyl-L-aspartate + phosphate + H(+) [RHEA:20013]

Sub-pathway: orotate from (S)-dihydroorotate (NAD(+) route)
Step 1 of 1: dihydroorotate dehydrogenase (NAD(+)) (EC 1.3.1.14). Genes: pyrD (P271_442, A0A084U3Q9)
  (S)-dihydroorotate + NAD(+) = orotate + NADH + H(+) [RHEA:13513]
  (S)-dihydroorotate + A = orotate + AH2 [RHEA:18073]

Sub-pathway: UMP from orotate
Step 1 of 2: orotate phosphoribosyltransferase (EC 2.4.2.10). Genes: pyrE (P271_444, A0A084U3R1)
  orotidine 5'-phosphate + diphosphate = orotate + 5-phospho-alpha-D-ribose 1-diphosphate [RHEA:10380]
Step 2 of 2: orotidine-5'-phosphate decarboxylase (EC 4.1.1.23). Genes: pyrF (P271_443, A0A084U3R0)
  orotidine 5'-phosphate + H(+) = UMP + CO2 [RHEA:11596]

Not placed at a step:
Other members. Genes: pyrK (P271_441, A0A084U3Q8)

Pathway: UMP biosynthesis via de novo pathway (pyrimidine metabolism) in Malacoplasma iowae DK-CPA.
